# Protein modification > targeting peptide maturation > endomembrane system > gamma secretase complex > component PEN2

Organism: Cenchrus purpureus
Source: MapMan bin assignment (PLAZA 5.0)

Genes assigned to this bin (1):
- GWHGAORA046297

Identifier: 18.11.1.5.3
Parent bin: Protein modification > targeting peptide maturation > endomembrane system > gamma secretase complex
